# VhaAC45
Organism: Drosophila melanogaster
Protein name: V-type proton ATPase subunit S1

Ligands in cell-cell communication lists:
ATP6AP2 (ATPase H(+)-transporting accessory protein 2): listed by FlyPhoneDB2; other; low rank; prediction
Ag5r: listed by FlyPhoneDB2; other; low rank; prediction
BthD (Selenoprotein BthD): listed by FlyPhoneDB2; other; low rank; prediction
Ilp5 (Insulin-like peptide 5): listed by FlyPhoneDB2; other; low rank; prediction